EMBL GEMs Halotalea alkalilenta IHB B 13600: Glycerophospholipid metabolism
Organism: Halotalea alkalilenta IHB B 13600
139 reactions and 17 genes.
The model file names no subsystems; reactions are grouped by the subsystem or pathway that their identifiers have in BiGG, VMH, KEGG or MetaCyc, so a group may be only a fragment of its pathway.

- Dodecanoyl-ACP (n-C12:0ACP) + H+ + Phosphate -> Acyl carrier protein + Dodecanoly-phosphate (n-C12:0) in the cytosol. Acyl-(acyl carrier protein):phosphate acyltransferase (C12:0), encoded by WP_027349658.1 and WP_064124454.1.
- Dodecanoly-phosphate (n-C12:0) + Glycerol 3-phosphate -> 1-dodecanoyl-sn-glycerol 3-phosphate + H+ + Phosphate in the cytosol. Acyl-phosphate:glycerol-3-phosphate acyltransferase (C12:0), no gene assigned.
- 1-dodecanoyl-sn-glycerol 3-phosphate + Dodecanoyl-ACP (n-C12:0ACP) -> Acyl carrier protein + 1,2-didodecanoyl-sn-glycerol 3-phosphate in the cytosol. 1-tetradecanoyl-sn-glycerol 3-phosphate O-acyltransferase (n-C12:0) (EC 2.3.1.51), encoded by WP_064124172.1.
- CTP + H+ + 1,2-didodecanoyl-sn-glycerol 3-phosphate -> CDP-1,2-didodecanoylglycerol + Diphosphate in the cytosol. CDP-diacylglycerol synthetase (n-C12:0) (EC 2.7.7.41), encoded by WP_064121901.1.
- CDP-1,2-didodecanoylglycerol + Glycerol 3-phosphate -> CMP + H+ + Phosphatidylglycerophosphate (didodecanoyl, n-C12:0) in the cytosol. Phosphatidylglycerol synthase (n-C12:0) (EC 2.7.8.5), encoded by WP_027350819.1.
- H2O + Phosphatidylglycerophosphate (didodecanoyl, n-C12:0) -> Phosphatidylglycerol (didodecanoyl, n-C12:0) + Phosphate in the cytosol. Phosphatidylglycerol phosphate phosphatase (n-C14:0) (EC 3.1.3.27), encoded by WP_064123771.1.
- CDP-1,2-didodecanoylglycerol + L-Serine -> CMP + H+ + Phosphatidylserine (didodecanoyl, n-C12:0) in the cytosol. Phosphatidylserine syntase (n-C12:0) (EC 2.7.8.8), encoded by WP_064124070.1.
- H+ + Phosphatidylserine (didodecanoyl, n-C12:0) -> CO2 + Phosphatidylethanolamine (didodecanoyl, n-C12:0) in the cytosol. Phosphatidylserine decarboxylase (n-C12:0) (EC 4.1.1.65), encoded by WP_064122293.1.
- H2O + 1,2-didodecanoyl-sn-glycerol 3-phosphate -> 1,2-Diacyl-sn-glycerol (didodecanoyl, n-C12:0) + Phosphate in the cytosol. Phosphatidate phosphatase (n-C12:0), no gene assigned.
- 1,2-Diacyl-sn-glycerol (didodecanoyl, n-C12:0) + ATP -> ADP + H+ + 1,2-didodecanoyl-sn-glycerol 3-phosphate in the cytosol. Diacylglycerol kinase (n-C12:0), encoded by WP_027348657.1.
- H+ + Myristoyl-ACP (n-C14:0ACP) + Phosphate -> Acyl carrier protein + Tetradecanoyl-phosphate (n-C14:0) in the cytosol. Acyl-(acyl carrier protein):phosphate acyltransferase (C14:0), encoded by WP_027349658.1 and WP_064124454.1.
- Glycerol 3-phosphate + Tetradecanoyl-phosphate (n-C14:0) -> 1-tetradecanoyl-sn-glycerol 3-phosphate + H+ + Phosphate in the cytosol. Acyl-phosphate:glycerol-3-phosphate acyltransferase (C14:0), no gene assigned.
- 1-tetradecanoyl-sn-glycerol 3-phosphate + Myristoyl-ACP (n-C14:0ACP) -> Acyl carrier protein + 1,2-ditetradecanoyl-sn-glycerol 3-phosphate in the cytosol. 1-tetradecanoyl-sn-glycerol 3-phosphate O-acyltransferase (n-C14:0) (EC 2.3.1.51), encoded by WP_064124172.1.
- CTP + H+ + 1,2-ditetradecanoyl-sn-glycerol 3-phosphate -> CDP-1,2-ditetradecanoylglycerol + Diphosphate in the cytosol. CDP-diacylglycerol synthetase (n-C14:0) (EC 2.7.7.41), no gene assigned.
- CDP-1,2-ditetradecanoylglycerol + Glycerol 3-phosphate -> CMP + H+ + Phosphatidylglycerophosphate (ditetradecanoyl, n-C14:0) in the cytosol. Phosphatidylglycerol synthase (n-C14:0), encoded by WP_027350819.1.
- H2O + Phosphatidylglycerophosphate (ditetradecanoyl, n-C14:0) -> Phosphatidylglycerol (ditetradecanoyl, n-C14:0) + Phosphate in the cytosol. Phosphatidylglycerol phosphate phosphatase (n-C14:0), encoded by WP_064123771.1.
- CDP-1,2-ditetradecanoylglycerol + L-Serine -> CMP + H+ + Phosphatidylserine (ditetradecanoyl, n-C14:0) in the cytosol. Phosphatidylserine syntase (n-C14:0), no gene assigned.
- H+ + Phosphatidylserine (ditetradecanoyl, n-C14:0) -> CO2 + Phosphatidylethanolamine (ditetradecanoyl, n-C14:0) in the cytosol. Phosphatidylserine decarboxylase (n-C14:0), no gene assigned.
- H2O + 1,2-ditetradecanoyl-sn-glycerol 3-phosphate -> 1,2-Diacyl-sn-glycerol (ditetradecanoyl, n-C14:0) + Phosphate in the cytosol. Phosphatidate phosphatase (n-C14:0), no gene assigned.
- 1,2-Diacyl-sn-glycerol (ditetradecanoyl, n-C14:0) + ATP -> ADP + H+ + 1,2-ditetradecanoyl-sn-glycerol 3-phosphate in the cytosol. Diacylglycerol kinase (n-C14:0), encoded by WP_027348657.1.
- H+ + Phosphate + Cis-tetradec-7-enoyl-[acyl-carrier protein] (n-C14:1) -> Acyl carrier protein + Tetradecanoyl-phosphate (n-C14:1) in the cytosol. Acyl-(acyl carrier protein):phosphate acyltransferase (C14:1), encoded by WP_027349658.1 and WP_064124454.1.
- Glycerol 3-phosphate + Tetradecanoyl-phosphate (n-C14:1) -> 1-tetradec-7-enoyl-sn-glycerol 3-phosphate + H+ + Phosphate in the cytosol. Acyl-phosphate:glycerol-3-phosphate acyltransferase (C14:1), no gene assigned.
- 1-tetradec-7-enoyl-sn-glycerol 3-phosphate + Cis-tetradec-7-enoyl-[acyl-carrier protein] (n-C14:1) -> Acyl carrier protein + 1,2-ditetradec-7-enoyl-sn-glycerol 3-phosphate in the cytosol. 1-tetradec-7-enoyl-sn-glycerol 3-phosphate O-acyltransferase (n-C14:1) (EC 2.3.1.51), encoded by WP_064124172.1.
- CTP + H+ + 1,2-ditetradec-7-enoyl-sn-glycerol 3-phosphate -> CDP-1,2-ditetradec-7-enoylglycerol + Diphosphate in the cytosol. CDP-diacylglycerol synthetase (n-C14:1) (EC 2.7.7.41), no gene assigned.
- CDP-1,2-ditetradec-7-enoylglycerol + Glycerol 3-phosphate -> CMP + H+ + Phosphatidylglycerophosphate (ditetradec-7-enoyl, n-C14:1) in the cytosol. Phosphatidylglycerol synthase (n-C14:1), encoded by WP_027350819.1.
- H2O + Phosphatidylglycerophosphate (ditetradec-7-enoyl, n-C14:1) -> Phosphatidylglycerol (ditetradec-7-enoyl, n-C14:1) + Phosphate in the cytosol. Phosphatidylglycerol phosphate phosphatase (n-C14:1), encoded by WP_064123771.1.
- CDP-1,2-ditetradec-7-enoylglycerol + L-Serine -> CMP + H+ + Phosphatidylserine (ditetradec-7-enoyl, n-C14:1) in the cytosol. Phosphatidylserine syntase (n-C14:1), no gene assigned.
- H+ + Phosphatidylserine (ditetradec-7-enoyl, n-C14:1) -> CO2 + Phosphatidylethanolamine (ditetradec-7-enoyl, n-C14:1) in the cytosol. Phosphatidylserine decarboxylase (n-C14:1), no gene assigned.
- H2O + 1,2-ditetradec-7-enoyl-sn-glycerol 3-phosphate -> 1,2-Diacyl-sn-glycerol (ditetradec-7-enoyl, n-C14:1) + Phosphate in the cytosol. Phosphatidate phosphatase (n-C14:1), no gene assigned.
- 1,2-Diacyl-sn-glycerol (ditetradec-7-enoyl, n-C14:1) + ATP -> ADP + H+ + 1,2-ditetradec-7-enoyl-sn-glycerol 3-phosphate in the cytosol. Diacylglycerol kinase (n-C14:1), encoded by WP_027348657.1.
- H+ + Palmitoyl-ACP (n-C16:0ACP) + Phosphate -> Acyl carrier protein + Hexadecanoyl-phosphate (n-C16:0) in the cytosol. Acyl-(acyl carrier protein):phosphate acyltransferase (C16:0), encoded by WP_027349658.1 and WP_064124454.1.
- Glycerol 3-phosphate + Hexadecanoyl-phosphate (n-C16:0) -> 1-hexadecanoyl-sn-glycerol 3-phosphate + H+ + Phosphate in the cytosol. Acyl-phosphate:glycerol-3-phosphate acyltransferase (C16:0), no gene assigned.
- 1-hexadecanoyl-sn-glycerol 3-phosphate + Palmitoyl-ACP (n-C16:0ACP) -> Acyl carrier protein + 1,2-dihexadecanoyl-sn-glycerol 3-phosphate in the cytosol. 1-hexadecanoyl-sn-glycerol 3-phosphate O-acyltransferase (n-C16:0) (EC 2.3.1.51), encoded by WP_064122009.1 or WP_064124172.1.
- CTP + H+ + 1,2-dihexadecanoyl-sn-glycerol 3-phosphate -> CDP-1,2-dihexadecanoylglycerol + Diphosphate in the cytosol. CDP-diacylglycerol synthetase (n-C16:0) (EC 2.7.7.41), encoded by WP_064121901.1.
- CDP-1,2-dihexadecanoylglycerol + Myo-Inositol -> CMP + H+ + Phosphatidyl 1D myo inositol in the cytosol. CDPPT160, no gene assigned.
- CDP-1,2-dihexadecanoylglycerol + Glycerol 3-phosphate -> CMP + H+ + Phosphatidylglycerophosphate (dihexadecanoyl, n-C16:0) in the cytosol. Phosphatidylglycerol synthase (n-C16:0) (EC 2.7.8.5), encoded by WP_027350819.1.
- H2O + Phosphatidylglycerophosphate (dihexadecanoyl, n-C16:0) -> Phosphatidylglycerol (dihexadecanoyl, n-C16:0) + Phosphate in the cytosol. Phosphatidylglycerol phosphate phosphatase (n-C16:0) (EC 3.1.3.27), encoded by WP_064123771.1.
- CDP-1,2-dihexadecanoylglycerol + L-Serine -> CMP + H+ + Phosphatidylserine (dihexadecanoyl, n-C16:0) in the cytosol. Phosphatidylserine syntase (n-C16:0) (EC 2.7.8.8), encoded by WP_064124070.1.
- H+ + Phosphatidylserine (dihexadecanoyl, n-C16:0) -> CO2 + Phosphatidylethanolamine (dihexadecanoyl, n-C16:0) in the cytosol. Phosphatidylserine decarboxylase (n-C16:0) (EC 4.1.1.65), encoded by WP_064122293.1.
- H+ + Cis-hexadec-9-enoyl-[acyl-carrier protein] (n-C16:1) + Phosphate -> Acyl carrier protein + Hexadecanoyl-phosphate (n-C16:1) in the cytosol. Acyl-(acyl carrier protein):phosphate acyltransferase (C16:1), encoded by WP_027349658.1 and WP_064124454.1.
- Glycerol 3-phosphate + Hexadecanoyl-phosphate (n-C16:1) -> 1-hexadec-9-enoyl-sn-glycerol 3-phosphate + H+ + Phosphate in the cytosol. Acyl-phosphate:glycerol-3-phosphate acyltransferase (C16:1), no gene assigned.
- 1-hexadec-9-enoyl-sn-glycerol 3-phosphate + Cis-hexadec-9-enoyl-[acyl-carrier protein] (n-C16:1) -> Acyl carrier protein + 1,2-dihexadec-9-enoyl-sn-glycerol 3-phosphate in the cytosol. 1-hexadec-7-enoyl-sn-glycerol 3-phosphate O-acyltransferase (n-C16:1) (EC 2.3.1.51), encoded by WP_064124172.1.
- CTP + H+ + 1,2-dihexadec-9-enoyl-sn-glycerol 3-phosphate -> CDP-1,2-dihexadec-9-enoylglycerol + Diphosphate in the cytosol. CDP-diacylglycerol synthetase (n-C16:1) (EC 2.7.7.41), encoded by WP_064121901.1.
- CDP-1,2-dihexadec-9-enoylglycerol + Glycerol 3-phosphate -> CMP + H+ + Phosphatidylglycerophosphate (dihexadec-9-enoyl, n-C16:1) in the cytosol. Phosphatidylglycerol synthase (n-C16:1) (EC 2.7.8.5), encoded by WP_027350819.1.
- H2O + Phosphatidylglycerophosphate (dihexadec-9-enoyl, n-C16:1) -> Phosphatidylglycerol (dihexadec-9-enoyl, n-C16:1) + Phosphate in the cytosol. Phosphatidylglycerol phosphate phosphatase (n-C16:1) (EC 3.1.3.27), encoded by WP_064123771.1.
- CDP-1,2-dihexadec-9-enoylglycerol + L-Serine -> CMP + H+ + Phosphatidylserine (dihexadec-9-enoyl, n-C16:1) in the cytosol. Phosphatidylserine syntase (n-C16:1) (EC 2.7.8.8), encoded by WP_064124070.1.
- H+ + Phosphatidylserine (dihexadec-9-enoyl, n-C16:1) -> CO2 + Phosphatidylethanolamine (dihexadec-9enoyl, n-C16:1) in the cytosol. Phosphatidylserine decarboxylase (n-C16:1) (EC 4.1.1.65), encoded by WP_064122293.1.
- H2O + 1,2-dihexadec-9-enoyl-sn-glycerol 3-phosphate -> 1,2-Diacyl-sn-glycerol (dihexadec-9-enoyl, n-C16:1) + Phosphate in the cytosol. Phosphatidate phosphatase (n-C16:1), no gene assigned.
- 1,2-Diacyl-sn-glycerol (dihexadec-9-enoyl, n-C16:1) + ATP -> ADP + H+ + 1,2-dihexadec-9-enoyl-sn-glycerol 3-phosphate in the cytosol. Diacylglycerol kinase (n-C16:1), encoded by WP_027348657.1.
- H+ + Octadecanoyl-ACP (n-C18:0ACP) + Phosphate -> Acyl carrier protein + Octadecanoyl-phosphate (n-C18:0) in the cytosol. Acyl-(acyl carrier protein):phosphate acyltransferase (C18:0), encoded by WP_027349658.1 and WP_064124454.1.
- Glycerol 3-phosphate + Octadecanoyl-phosphate (n-C18:0) -> 1-octadecanoyl-sn-glycerol 3-phosphate + H+ + Phosphate in the cytosol. Acyl-phosphate:glycerol-3-phosphate acyltransferase (C18:0), no gene assigned.
- 1-octadecanoyl-sn-glycerol 3-phosphate + Octadecanoyl-ACP (n-C18:0ACP) -> Acyl carrier protein + 1,2-dioctadecanoyl-sn-glycerol 3-phosphate in the cytosol. 1-octadecanoyl-sn-glycerol 3-phosphate O-acyltransferase (n-C18:0) (EC 2.3.1.51), encoded by WP_064124172.1.
- CTP + H+ + 1,2-dioctadecanoyl-sn-glycerol 3-phosphate -> CDP-1,2-dioctadecanoylglycerol + Diphosphate in the cytosol. CDP-diacylglycerol synthetase (n-C18:0) (EC 2.7.7.41), encoded by WP_064121901.1.
- CDP-1,2-dioctadecanoylglycerol + Glycerol 3-phosphate -> CMP + H+ + Phosphatidylglycerophosphate (dioctadecanoyl, n-C18:0) in the cytosol. Phosphatidylglycerol synthase (n-C18:0) (EC 2.7.8.5), encoded by WP_027350819.1.
- H2O + Phosphatidylglycerophosphate (dioctadecanoyl, n-C18:0) -> Phosphatidylglycerol (dioctadecanoyl, n-C18:0) + Phosphate in the cytosol. Phosphatidylglycerol phosphate phosphatase (n-C18:0) (EC 3.1.3.27), encoded by WP_064123771.1.
- CDP-1,2-dioctadecanoylglycerol + L-Serine -> CMP + H+ + Phosphatidylserine (dioctadecanoyl, n-C18:0) in the cytosol. Phosphatidylserine syntase (n-C18:0) (EC 2.7.8.8), encoded by WP_064124070.1.
- H+ + Phosphatidylserine (dioctadecanoyl, n-C18:0) -> CO2 + Phosphatidylethanolamine (dioctadecanoyl, n-C18:0) in the cytosol. Phosphatidylserine decarboxylase (n-C18:0) (EC 4.1.1.65), encoded by WP_064122293.1.
- H2O + 1,2-dioctadecanoyl-sn-glycerol 3-phosphate -> 1,2-Diacyl-sn-glycerol (dioctadecanoyl, n-C18:0) + Phosphate in the cytosol. Phosphatidate phosphatase (n-C18:0), no gene assigned.
- 1,2-Diacyl-sn-glycerol (dioctadecanoyl, n-C18:0) + ATP -> ADP + H+ + 1,2-dioctadecanoyl-sn-glycerol 3-phosphate in the cytosol. Diacylglycerol kinase (n-C18:0), encoded by WP_027348657.1.
- H+ + Cis-octadec-11-enoyl-[acyl-carrier protein] (n-C18:1) + Phosphate -> Acyl carrier protein + Octadecanoyl-phosphate (n-C18:1) in the cytosol. Acyl-(acyl carrier protein):phosphate acyltransferase (C18:1), encoded by WP_027349658.1 and WP_064124454.1.
- Glycerol 3-phosphate + Octadecanoyl-phosphate (n-C18:1) -> 1-octadec-11-enoyl-sn-glycerol 3-phosphate + H+ + Phosphate in the cytosol. Acyl-phosphate:glycerol-3-phosphate acyltransferase (C18:1), no gene assigned.
- 1-octadec-11-enoyl-sn-glycerol 3-phosphate + Cis-octadec-11-enoyl-[acyl-carrier protein] (n-C18:1) -> Acyl carrier protein + 1,2-dioctadec-11-enoyl-sn-glycerol 3-phosphate in the cytosol. 1-octadec-7-enoyl-sn-glycerol 3-phosphate O-acyltransferase (n-C18:1) (EC 2.3.1.51), encoded by WP_064124172.1.
- CTP + H+ + 1,2-dioctadec-11-enoyl-sn-glycerol 3-phosphate -> CDP-1,2-dioctadec-11-enoylglycerol + Diphosphate in the cytosol. CDP-diacylglycerol synthetase (n-C18:1) (EC 2.7.7.41), encoded by WP_064121901.1.
- CDP-1,2-dioctadec-11-enoylglycerol + Glycerol 3-phosphate -> CMP + H+ + Phosphatidylglycerophosphate (dioctadec-11-enoyl, n-C18:1) in the cytosol. Phosphatidylglycerol synthase (n-C18:1) (EC 2.7.8.5), encoded by WP_027350819.1.
- H2O + Phosphatidylglycerophosphate (dioctadec-11-enoyl, n-C18:1) -> Phosphatidylglycerol (dioctadec-11-enoyl, n-C18:1) + Phosphate in the cytosol. Phosphatidylglycerol phosphate phosphatase (n-C18:1) (EC 3.1.3.27), encoded by WP_064123771.1.
- CDP-1,2-dioctadec-11-enoylglycerol + L-Serine -> CMP + H+ + Phosphatidylserine (dioctadec-11-enoyl, n-C18:1) in the cytosol. Phosphatidylserine syntase (n-C18:1) (EC 2.7.8.8), encoded by WP_064124070.1.
- H+ + Phosphatidylserine (dioctadec-11-enoyl, n-C18:1) -> CO2 + Phosphatidylethanolamine (dioctadec-11-enoyl, n-C18:1) in the cytosol. Phosphatidylserine decarboxylase (n-C18:1) (EC 4.1.1.65), encoded by WP_064122293.1.
- H2O + 1,2-dioctadec-11-enoyl-sn-glycerol 3-phosphate -> 1,2-Diacyl-sn-glycerol (dioctadec-11-enoyl, n-C18:1) + Phosphate in the cytosol. Phosphatidate phosphatase (n-C18:1), no gene assigned.
- 1,2-Diacyl-sn-glycerol (dioctadec-11-enoyl, n-C18:1) + ATP -> ADP + H+ + 1,2-dioctadec-11-enoyl-sn-glycerol 3-phosphate in the cytosol. Diacylglycerol kinase (n-C18:1), encoded by WP_027348657.1.
- Acetol + H+ + NADH -> (R)-Propane-1,2-diol + NAD+ in the cytosol. Aldose reductase (acetol), encoded by WP_064121731.1.
- 1,2-Diacyl-sn-glycerol (dihexadecanoyl, n-C16:0) + ATP -> ADP + H+ + 1,2-dihexadecanoyl-sn-glycerol 3-phosphate in the cytosol. Diacylglycerol kinase (n-C16:0) (EC 2.7.1.107), encoded by WP_027348657.1.
- Sn-Glycero-3-phosphocholine + H2O -> Choline + Glycerol 3-phosphate + H+ in the cytosol. Glycerophosphodiester phosphodiesterase (Glycerophosphocholine) (EC 3.1.4.46), encoded by WP_064121288.1 or WP_064123620.1.
- Dodecanoyl-ACP (n-C12:0ACP) + Glycerol 3-phosphate -> 1-dodecanoyl-sn-glycerol 3-phosphate + Acyl carrier protein in the cytosol. Glycerol-3-phosphate acyltransferase (C12:0) (EC 2.3.1.15), no gene assigned.
- Glycerol 3-phosphate + Myristoyl-ACP (n-C14:0ACP) -> 1-tetradecanoyl-sn-glycerol 3-phosphate + Acyl carrier protein in the cytosol. Glycerol-3-phosphate acyltransferase (C14:0) (EC 2.3.1.15), no gene assigned.
- Glycerol 3-phosphate + Cis-octadec-11-enoyl-[acyl-carrier protein] (n-C18:1) -> 1-octadec-11-enoyl-sn-glycerol 3-phosphate + Acyl carrier protein in the cytosol. Glycerol-3-phosphate acyltransferase (C18:1) (EC 2.3.1.15), no gene assigned.
- Sn-Glycero-3-phosphocholine + H2O -> Choline + Glycerol 3-phosphate + H+ in the periplasm. Glycerophosphodiester phosphodiesterase (Glycerophosphocholine) (EC 3.1.4.46), no gene assigned.
- Sn-Glycero-3-phosphoethanolamine + H2O -> Ethanolamine + Glycerol 3-phosphate + H+ in the cytosol. Glycerophosphodiester phosphodiesterase (Glycerophosphoethanolamine) (EC 3.1.4.46), encoded by WP_064121288.1 or WP_064123620.1.
- Glycerophosphoserine + H2O -> Glycerol 3-phosphate + H+ + L-Serine in the cytosol. Glycerophosphodiester phosphodiesterase (Glycerophosphoserine) (EC 3.1.4.46), encoded by WP_064121288.1 or WP_064123620.1.
- Glycerophosphoglycerol + H2O -> Glycerol + Glycerol 3-phosphate + H+ in the cytosol. Glycerophosphodiester phosphodiesterase (Glycerophosphoglycerol) (EC 3.1.4.46), encoded by WP_064121288.1 or WP_064123620.1.
- Sn-Glycero-3-phospho-1-inositol + H2O -> Glycerol 3-phosphate + H+ + Myo-Inositol in the cytosol. Glycerophosphodiester phosphodiesterase (Glycerophosphoinositol) (EC 3.1.4.44), encoded by WP_064121288.1 or WP_064123620.1.
- H2O + Phosphatidylglycerophosphate (didodecanoyl, n-C12:0) -> Phosphatidylglycerol (didodecanoyl, n-C12:0) + Phosphate in the periplasm. Phosphatidylglycerol phosphate phosphatase (periplasm, n-C14:0) (EC 3.1.3.27), encoded by WP_064123771.1.
- 2 Phosphatidylglycerol (didodecanoyl, n-C12:0) <-> Cardiolipin (tetradodecanoyl, n-C12:0) + Glycerol in the periplasm. Cardiolipin synthase (periplasmic, n-C12:0), encoded by WP_064123685.1 or WP_064124165.1.
- Cardiolipin (tetradodecanoyl, n-C12:0) + H2O -> H+ + 1,2-didodecanoyl-sn-glycerol 3-phosphate + Phosphatidylglycerol (didodecanoyl, n-C12:0) in the periplasm. Cardiolipin hydrolase (periplasm, n-C12:0), no gene assigned.
- H2O + 1,2-didodecanoyl-sn-glycerol 3-phosphate -> 1-dodecanoyl-sn-glycerol 3-phosphate + Dodecanoate (n-C12:0) + H+ in the periplasm. Phospholipase A2 (phosphatidate, n-C12:0) (periplasm) (EC 3.1.1.4), encoded by WP_082890492.1.
- 1-dodecanoyl-sn-glycerol 3-phosphate + H2O -> Dodecanoate (n-C12:0) + Glycerol 3-phosphate + H+ in the periplasm. Lysophospholipase L1 (2-acylglycerophosphotidate, n-C12:0) (periplasm) (EC 3.1.1.5), encoded by WP_082890528.1.
- H2O + Phosphatidylglycerol (didodecanoyl, n-C12:0) -> 1-Acyl-sn-glycero-3-phosphoglycerol (n-C12:0) + Dodecanoate (n-C12:0) + H+ in the periplasm. Phospholipase A2 (phosphatidylglycerol, n-C12:0) (periplasm), encoded by WP_082890492.1.
- 1-Acyl-sn-glycero-3-phosphoglycerol (n-C12:0) + H2O -> Dodecanoate (n-C12:0) + Glycerophosphoglycerol + H+ in the periplasm. Lysophospholipase L1 (2-acylglycerophosphoglycerol, n-C12:0) (periplasm), encoded by WP_082890528.1.
- 2 Phosphatidylglycerol (dihexadecanoyl, n-C16:0) <-> Cardiolipin (tetrahexadecanoyl, n-C16:0) + Glycerol in the periplasm. Cardiolipin synthase (periplasmic, n-C16:0), encoded by WP_064123685.1 or WP_064124165.1.
- Cardiolipin (tetrahexadecanoyl, n-C16:0) + H2O -> H+ + 1,2-dihexadecanoyl-sn-glycerol 3-phosphate + Phosphatidylglycerol (dihexadecanoyl, n-C16:0) in the periplasm. Cardiolipin hydrolase (periplasm, n-C16:0), no gene assigned.
- H2O + 1,2-dihexadecanoyl-sn-glycerol 3-phosphate -> 1-hexadecanoyl-sn-glycerol 3-phosphate + H+ + Hexadecanoate (n-C16:0) in the periplasm. Phospholipase A2 (phosphatidate, n-C16:0) (periplasm) (EC 3.1.1.4), encoded by WP_082890492.1.
- 1-hexadecanoyl-sn-glycerol 3-phosphate + H2O -> Glycerol 3-phosphate + H+ + Hexadecanoate (n-C16:0) in the periplasm. Lysophospholipase L1 (2-acylglycerophosphotidate, n-C16:0) (periplasm) (EC 3.1.1.5), encoded by WP_082890528.1.
- H2O + Phosphatidylglycerol (dihexadecanoyl, n-C16:0) -> 1-Acyl-sn-glycero-3-phosphoglycerol (n-C16:0) + H+ + Hexadecanoate (n-C16:0) in the periplasm. Phospholipase A2 (phosphatidylglycerol, n-C16:0) (periplasm), encoded by WP_082890492.1.
- 1-Acyl-sn-glycero-3-phosphoglycerol (n-C16:0) + H2O -> Glycerophosphoglycerol + H+ + Hexadecanoate (n-C16:0) in the periplasm. Lysophospholipase L1 (2-acylglycerophosphoglycerol, n-C16:0) (periplasm), encoded by WP_082890528.1.
- 2 Phosphatidylglycerol (dihexadec-9-enoyl, n-C16:1) <-> Cardiolipin (tetrahexadec-9-enoyl, n-C16:1) + Glycerol in the periplasm. Cardiolipin synthase (periplasmic, n-C16:1), encoded by WP_064123685.1 or WP_064124165.1.
- Cardiolipin (tetrahexadec-9-enoyl, n-C16:1) + H2O -> H+ + 1,2-dihexadec-9-enoyl-sn-glycerol 3-phosphate + Phosphatidylglycerol (dihexadec-9-enoyl, n-C16:1) in the periplasm. Cardiolipin hydrolase (periplasm, n-C16:1), no gene assigned.
- H2O + 1,2-dihexadec-9-enoyl-sn-glycerol 3-phosphate -> 1-hexadec-9-enoyl-sn-glycerol 3-phosphate + H+ + Hexadecenoate (n-C16:1) in the periplasm. Phospholipase A2 (phosphatidate, n-C16:1) (periplasm), encoded by WP_082890492.1.
- 1-hexadec-9-enoyl-sn-glycerol 3-phosphate + H2O -> Glycerol 3-phosphate + H+ + Hexadecenoate (n-C16:1) in the periplasm. Lysophospholipase L1 (2-acylglycerophosphotidate, n-C16:1) (periplasm), encoded by WP_082890528.1.
- H2O + Phosphatidylglycerol (dihexadec-9-enoyl, n-C16:1) -> 1-Acyl-sn-glycero-3-phosphoglycerol (n-C16:1) + H+ + Hexadecenoate (n-C16:1) in the periplasm. Phospholipase A2 (phosphatidylglycerol, n-C16:1) (periplasm), encoded by WP_082890492.1.
- 1-Acyl-sn-glycero-3-phosphoglycerol (n-C16:1) + H2O -> Glycerophosphoglycerol + H+ + Hexadecenoate (n-C16:1) in the periplasm. Lysophospholipase L1 (2-acylglycerophosphoglycerol, n-C16:1) (periplasm), encoded by WP_082890528.1.
- 2 Phosphatidylglycerol (dioctadecanoyl, n-C18:0) <-> Cardiolipin (tetraoctadecanoyl, n-C18:0) + Glycerol in the periplasm. Cardiolipin synthase (periplasmic, n-C18:0), encoded by WP_064123685.1 or WP_064124165.1.
- Cardiolipin (tetraoctadecanoyl, n-C18:0) + H2O -> H+ + 1,2-dioctadecanoyl-sn-glycerol 3-phosphate + Phosphatidylglycerol (dioctadecanoyl, n-C18:0) in the periplasm. Cardiolipin hydrolase (periplasm, n-C18:0), no gene assigned.
- H2O + 1,2-dioctadecanoyl-sn-glycerol 3-phosphate -> 1-octadecanoyl-sn-glycerol 3-phosphate + H+ + Octadecanoate (n-C18:0) in the periplasm. Phospholipase A2 (phosphatidate, n-C18:0) (periplasm) (EC 3.1.1.4), encoded by WP_082890492.1.
- 1-octadecanoyl-sn-glycerol 3-phosphate + H2O -> Glycerol 3-phosphate + H+ + Octadecanoate (n-C18:0) in the periplasm. Lysophospholipase L1 (2-acylglycerophosphotidate, n-C18:0) (periplasm) (EC 3.1.1.5), encoded by WP_082890528.1.
- H2O + Phosphatidylglycerol (dioctadecanoyl, n-C18:0) -> 1-Acyl-sn-glycero-3-phosphoglycerol (n-C18:0) + H+ + Octadecanoate (n-C18:0) in the periplasm. Phospholipase A2 (phosphatidylglycerol, n-C18:0) (periplasm), encoded by WP_082890492.1.
- 1-Acyl-sn-glycero-3-phosphoglycerol (n-C18:0) + H2O -> Glycerophosphoglycerol + H+ + Octadecanoate (n-C18:0) in the periplasm. Lysophospholipase L1 (2-acylglycerophosphoglycerol, n-C18:0) (periplasm), encoded by WP_082890528.1.
- 2 Phosphatidylglycerol (dioctadec-11-enoyl, n-C18:1) <-> Cardiolipin (tetraoctadec-11-enoyl, n-C18:1) + Glycerol in the periplasm. Cardiolipin synthase (periplasmic, n-C18:1), encoded by WP_064123685.1 or WP_064124165.1.
- Cardiolipin (tetraoctadec-11-enoyl, n-C18:1) + H2O -> H+ + 1,2-dioctadec-11-enoyl-sn-glycerol 3-phosphate + Phosphatidylglycerol (dioctadec-11-enoyl, n-C18:1) in the periplasm. Cardiolipin hydrolase (periplasm, n-C18:1), no gene assigned.
- H2O + 1,2-dioctadec-11-enoyl-sn-glycerol 3-phosphate -> 1-octadec-11-enoyl-sn-glycerol 3-phosphate + H+ + Octadecenoate (n-C18:1) in the periplasm. Phospholipase A2 (phosphatidate, n-C18:1) (periplasm), encoded by WP_082890492.1.
- 1-octadec-11-enoyl-sn-glycerol 3-phosphate + H2O -> Glycerol 3-phosphate + H+ + Octadecenoate (n-C18:1) in the periplasm. Lysophospholipase L1 (2-acylglycerophosphotidate, n-C18:1) (periplasm), encoded by WP_082890528.1.
- H2O + Phosphatidylglycerol (dioctadec-11-enoyl, n-C18:1) -> 1-Acyl-sn-glycero-3-phosphoglycerol (n-C18:1) + H+ + Octadecenoate (n-C18:1) in the periplasm. Phospholipase A2 (phosphatidylglycerol, n-C18:1) (periplasm), encoded by WP_082890492.1.
- 1-Acyl-sn-glycero-3-phosphoglycerol (n-C18:1) + H2O -> Glycerophosphoglycerol + H+ + Octadecenoate (n-C18:1) in the periplasm. Lysophospholipase L1 (2-acylglycerophosphoglycerol, n-C18:1) (periplasm), encoded by WP_082890528.1.
- H2O + Phosphatidylglycerophosphate (ditetradecanoyl, n-C14:0) -> Phosphatidylglycerol (ditetradecanoyl, n-C14:0) + Phosphate in the periplasm. Phosphatidylglycerol phosphate phosphatase (periplasm, n-C14:0), encoded by WP_064123771.1.
- H2O + Phosphatidylglycerol (ditetradecanoyl, n-C14:0) -> 1-Acyl-sn-glycero-3-phosphoglycerol (n-C14:0) + H+ + Tetradecanoate (n-C14:0) in the periplasm. Phospholipase A2 (phosphatidylglycerol, n-C14:0) (periplasm), encoded by WP_082890492.1.
- 1-Acyl-sn-glycero-3-phosphoglycerol (n-C14:0) + H2O -> Glycerophosphoglycerol + H+ + Tetradecanoate (n-C14:0) in the periplasm. Lysophospholipase L1 (2-acylglycerophosphoglycerol, n-C14:0) (periplasm), encoded by WP_082890528.1.
- H2O + Phosphatidylglycerophosphate (ditetradec-7-enoyl, n-C14:1) -> Phosphatidylglycerol (ditetradec-7-enoyl, n-C14:1) + Phosphate in the periplasm. Phosphatidylglycerol phosphate phosphatase (periplasm, n-C14:1), encoded by WP_064123771.1.
- H2O + Phosphatidylglycerol (ditetradec-7-enoyl, n-C14:1) -> 1-Acyl-sn-glycero-3-phosphoglycerol (n-C14:1) + H+ + Tetradecenoate (n-C14:1) in the periplasm. Phospholipase A2 (phosphatidylglycerol, n-C14:1) (periplasm), encoded by WP_082890492.1.
- 1-Acyl-sn-glycero-3-phosphoglycerol (n-C14:1) + H2O -> Glycerophosphoglycerol + H+ + Tetradecenoate (n-C14:1) in the periplasm. Lysophospholipase L1 (2-acylglycerophosphoglycerol, n-C14:1) (periplasm), encoded by WP_082890528.1.
- H2O + Phosphatidylglycerophosphate (dihexadecanoyl, n-C16:0) -> Phosphatidylglycerol (dihexadecanoyl, n-C16:0) + Phosphate in the periplasm. Phosphatidylglycerol phosphate phosphatase (periplasm, n-C16:0) (EC 3.1.3.27), encoded by WP_064123771.1.
- H2O + Phosphatidylglycerophosphate (dihexadec-9-enoyl, n-C16:1) -> Phosphatidylglycerol (dihexadec-9-enoyl, n-C16:1) + Phosphate in the periplasm. Phosphatidylglycerol phosphate phosphatase (periplasm, n-C16:1) (EC 3.1.3.27), encoded by WP_064123771.1.
- H2O + Phosphatidylglycerophosphate (dioctadecanoyl, n-C18:0) -> Phosphatidylglycerol (dioctadecanoyl, n-C18:0) + Phosphate in the periplasm. Phosphatidylglycerol phosphate phosphatase (periplasm, n-C18:0) (EC 3.1.3.27), encoded by WP_064123771.1.
- H2O + Phosphatidylglycerophosphate (dioctadec-11-enoyl, n-C18:1) -> Phosphatidylglycerol (dioctadec-11-enoyl, n-C18:1) + Phosphate in the periplasm. Phosphatidylglycerol phosphate phosphatase (periplasm, n-C18:1) (EC 3.1.3.27), encoded by WP_064123771.1.
- H2O + 1,2-ditetradecanoyl-sn-glycerol 3-phosphate -> 1-tetradecanoyl-sn-glycerol 3-phosphate + H+ + Tetradecanoate (n-C14:0) in the periplasm. Phospholipase A2 (phosphatidate, n-C14:0) (periplasm) (EC 3.1.1.4), encoded by WP_082890492.1.
- 1-tetradecanoyl-sn-glycerol 3-phosphate + H2O -> Glycerol 3-phosphate + H+ + Tetradecanoate (n-C14:0) in the periplasm. Lysophospholipase L1 (2-acylglycerophosphotidate, n-C14:0) (periplasm) (EC 3.1.1.5), encoded by WP_082890528.1.
- H2O + 1,2-ditetradec-7-enoyl-sn-glycerol 3-phosphate -> 1-tetradec-7-enoyl-sn-glycerol 3-phosphate + H+ + Tetradecenoate (n-C14:1) in the periplasm. Phospholipase A2 (phosphatidate, n-C14:1) (periplasm) (EC 3.1.1.4), encoded by WP_082890492.1.
- 1-tetradec-7-enoyl-sn-glycerol 3-phosphate + H2O -> Glycerol 3-phosphate + H+ + Tetradecenoate (n-C14:1) in the periplasm. Lysophospholipase L1 (2-acylglycerophosphotidate, n-C14:1) (periplasm) (EC 3.1.1.5), encoded by WP_082890528.1.
- H2O + Phosphatidylethanolamine (didodecanoyl, n-C12:0) -> 1-Acyl-sn-glycero-3-phosphoethanolamine (n-C12:0) + Dodecanoate (n-C12:0) + H+ in the periplasm. Phospholipase A2 (phosphatidylethanolamine, n-C12:0) (periplasm), encoded by WP_082890492.1.
- 1-Acyl-sn-glycero-3-phosphoethanolamine (n-C12:0) + H2O -> Dodecanoate (n-C12:0) + Sn-Glycero-3-phosphoethanolamine + H+ in the periplasm. Lysophospholipase L1 (2-acylglycerophosphoethanolamine, n-C12:0) (periplasm), encoded by WP_082890528.1.
- H2O + Phosphatidylethanolamine (ditetradecanoyl, n-C14:0) -> 1-Acyl-sn-glycero-3-phosphoethanolamine (n-C14:0) + H+ + Tetradecanoate (n-C14:0) in the periplasm. Phospholipase A2 (phosphatidylethanolamine, n-C14:0) (periplasm), encoded by WP_082890492.1.
- 1-Acyl-sn-glycero-3-phosphoethanolamine (n-C14:0) + H2O -> Sn-Glycero-3-phosphoethanolamine + H+ + Tetradecanoate (n-C14:0) in the periplasm. Lysophospholipase L1 (2-acylglycerophosphoethanolamine, n-C14:0) (periplasm), encoded by WP_082890528.1.
- H2O + Phosphatidylethanolamine (ditetradec-7-enoyl, n-C14:1) -> 1-Acyl-sn-glycero-3-phosphoethanolamine (n-C14:1) + H+ + Tetradecenoate (n-C14:1) in the periplasm. Phospholipase A2 (phosphatidylethanolamine, n-C14:1) (periplasm), encoded by WP_082890492.1.
- 1-Acyl-sn-glycero-3-phosphoethanolamine (n-C14:1) + H2O -> Sn-Glycero-3-phosphoethanolamine + H+ + Tetradecenoate (n-C14:1) in the periplasm. Lysophospholipase L1 (2-acylglycerophosphoethanolamine, n-C14:1) (periplasm), encoded by WP_082890528.1.
- H2O + Phosphatidylethanolamine (dihexadecanoyl, n-C16:0) -> 1-Acyl-sn-glycero-3-phosphoethanolamine (n-C16:0) + H+ + Hexadecanoate (n-C16:0) in the periplasm. Phospholipase A2 (phosphatidylethanolamine, n-C16:0) (periplasm), encoded by WP_082890492.1.
- 1-Acyl-sn-glycero-3-phosphoethanolamine (n-C16:0) + H2O -> Sn-Glycero-3-phosphoethanolamine + H+ + Hexadecanoate (n-C16:0) in the periplasm. Lysophospholipase L1 (2-acylglycerophosphoethanolamine, n-C16:0) (periplasm), encoded by WP_082890528.1.
- H2O + Phosphatidylethanolamine (dihexadec-9enoyl, n-C16:1) -> 1-Acyl-sn-glycero-3-phosphoethanolamine (n-C16:1) + H+ + Hexadecenoate (n-C16:1) in the periplasm. Phospholipase A2 (phosphatidylethanolamine, n-C16:1) (periplasm), encoded by WP_082890492.1.
- 1-Acyl-sn-glycero-3-phosphoethanolamine (n-C16:1) + H2O -> Sn-Glycero-3-phosphoethanolamine + H+ + Hexadecenoate (n-C16:1) in the periplasm. Lysophospholipase L1 (2-acylglycerophosphoethanolamine, n-C16:1) (periplasm), encoded by WP_082890528.1.
- H2O + Phosphatidylethanolamine (dioctadecanoyl, n-C18:0) -> 1-Acyl-sn-glycero-3-phosphoethanolamine (n-C18:0) + H+ + Octadecanoate (n-C18:0) in the periplasm. Phospholipase A2 (phosphatidylethanolamine, n-C18:0) (periplasm), encoded by WP_082890492.1.
- 1-Acyl-sn-glycero-3-phosphoethanolamine (n-C18:0) + H2O -> Sn-Glycero-3-phosphoethanolamine + H+ + Octadecanoate (n-C18:0) in the periplasm. Lysophospholipase L1 (2-acylglycerophosphoethanolamine, n-C18:0) (periplasm), encoded by WP_082890528.1.
- H2O + Phosphatidylethanolamine (dioctadec-11-enoyl, n-C18:1) -> 1-Acyl-sn-glycero-3-phosphoethanolamine (n-C18:1) + H+ + Octadecenoate (n-C18:1) in the periplasm. Phospholipase A2 (phosphatidylethanolamine, n-C18:1) (periplasm), encoded by WP_082890492.1.
- 1-Acyl-sn-glycero-3-phosphoethanolamine (n-C18:1) + H2O -> Sn-Glycero-3-phosphoethanolamine + H+ + Octadecenoate (n-C18:1) in the periplasm. Lysophospholipase L1 (2-acylglycerophosphoethanolamine, n-C18:1) (periplasm), encoded by WP_082890528.1.